One subsystem of KBase model GCF_000263735.1, a genome-scale metabolic model of Pyrococcus sp. ST04: 3 reactions.
The model file names no subsystems; reactions are grouped by the subsystem or pathway that their identifiers have in BiGG, VMH, KEGG or MetaCyc, so a group may be only a fragment of its pathway.

1. glutamate racemase, EC 5.1.1.3
   L-Glutamate → D-Glutamate  (cytosol)
   KEGG R00260

2. UDP-N-acetylmuramoyl-L-alanine:D-glutamate ligase(ADP-forming), EC 6.3.2.9
   ATP + D-Glutamate + UDP-N-acetylmuramoyl-L-alanine → ADP + Phosphate + H+ + UDP-N-acetylmuramoyl-L-alanyl-D-glutamate  (cytosol)
   KEGG R02783

3. UDP-N-acetylmuramate:L-alanine ligase (ADP-forming), EC 6.3.2.8
   ATP + L-Alanine + UDP-MurNAc → ADP + Phosphate + H+ + UDP-N-acetylmuramoyl-L-alanine  (cytosol)
   KEGG R03193

Subsystem: D-Glutamine and D-glutamate metabolism